3-deoxy-D-manno-octulosonate biosynthesis in Vibrio maritimus

Class: Carbohydrate biosynthesis. Proteins placed by automatic annotation (unreviewed entries).

Sub-pathway: 3-deoxy-D-manno-octulosonate from D-ribulose 5-phosphate
Step 2 of 3: 3-deoxy-8-phosphooctulonate synthase (EC 2.5.1.55). Genes: JCM19235_4061 (A0A090RX45), JCM19235_4062 (A0A090SKA6), kdsA (JCM19240_231, A0A090TG34)
  D-arabinose 5-phosphate + phosphoenolpyruvate + H2O = 3-deoxy-alpha-D-manno-2-octulosonate-8-phosphate + phosphate [RHEA:14053]
